One subsystem of Fruitfly-GEM, a genome-scale metabolic model of Drosophila melanogaster, version 2.1.0: 16 reactions and 23 genes.

1. S-(hydroxymethyl)glutathione dehydrogenase, EC 1.1.1.284
   formylglutathione + H+ + NADH <-> hydroxymethylglutathione + NAD+  (cytosol)
   Genes: Fdh
   Evidence: PMID 18288723

2. S-Formylglutathione hydrolase, EC 3.1.2.12
   formylglutathione + H2O -> formate + GSH + H+  (cytosol)
   Genes: CG4390
   Evidence: PMID 18288723

3. glutathione:hydrogen-peroxide oxidoreductase, EC 1.11.1.9, 1.11.1.24, 1.11.1.25, 1.11.1.26, 1.11.1.27, 1.11.1.28, 1.11.1.29
   2 GSH + H2O2 -> GSSG + 2 H2O  (cytosol)
   Genes: Prx2 or Prx6a or Prx5 or Prx3 or Gtpx
   Evidence: PMID 12427732, 2229017, 25178, 28781, 4209402, 6882790, 7437054

4. glutathione gamma-glutamylaminopeptidase, EC 2.3.2.2, 3.4.11.4
   GSH + H2O -> cys-gly + glutamate  (cytosol)
   Genes: CG1492 or CG17636 or Ggt-1
   Evidence: PMID 1968061, 3511062

5. L-cysteinylglycine dipeptidase, EC 3.4.11.1, 3.4.11.2
   cys-gly + H2O -> cysteine + glycine  (cytosol)
   Genes: S-Lap1 or S-Lap2 or Psa or superdeath
   Evidence: PMID 16189153, 9751082

6. L-glutamate:L-cysteine gamma-ligase (ADP-forming), EC 6.3.2.2
   ATP + cysteine + glutamate -> ADP + gamma-glutamyl-cysteine + H+ + Pi  (cytosol)
   Genes: Gclc and Gclm
   Evidence: PMID 10218110, 10978506

7. gamma-L-glutamyl-L-cysteine:glycine ligase (ADP-forming), EC 6.3.2.3
   ATP + gamma-glutamyl-cysteine + glycine -> ADP + GSH + H+ + Pi  (cytosol)
   Genes: Gss1 or Gss2
   Evidence: PMID 10978506, 11080313, 2888673

8. gamma-glutamyltransferase (alanine), EC 2.3.2.2
   alanine [cytosol] + GSH [cytosol] -> (5-L-glutamyl)-L-amino acid [extracellular] + cys-gly [extracellular]
   Genes: CG1492 or CG17636 or Ggt-1

9. gamma-glutamylcyclotransferase ((5-L-glutamyl)-L-amino acid), EC 4.3.2.9
   (5-L-glutamyl)-L-amino acid [extracellular] -> 5-oxoproline [cytosol] + alanine [cytosol]
   Genes: CG32196 or CG4306 or Tina-1

10. 5-oxo-L-proline amidohydrolase (ATP-hydrolysing), EC 3.5.2.9
   5-oxoproline + ATP + 2 H2O -> ADP + glutamate + H+ + Pi  (cytosol)
   Genes: CG4752
   Evidence: PMID 10078874, 9516961

11. L-cysteinylglycine dipeptidase, EC 3.4.11.1, 3.4.11.2
   cys-gly + H2O -> cysteine + glycine  (extracellular)
   Genes: S-Lap1 or S-Lap2 or Psa or superdeath
   Evidence: PMID 16189153, 9751082

12. MAR15055, EC 1.5.4.1
   6-pyruvoyltetrahydropterin + 2 GSH -> GSSG + H2O + pyrimidodiazepine  (cytosol)
   Genes: se

13. gamma-glutamylcyclotransferase (gamma-glutamyl-cysteine), EC 4.3.2.9
   gamma-glutamyl-cysteine -> 5-oxoproline + cysteine  (cytosol)
   Genes: CG32196 or CG4306 or Tina-1
   Evidence: PMID 6137189

14. glutathione:hydrogen-peroxide oxidoreductase, EC 1.11.1.9, 1.11.1.24, 1.11.1.25, 1.11.1.26, 1.11.1.27, 1.11.1.28, 1.11.1.29
   2 GSH + H2O2 -> GSSG + 2 H2O  (extracellular)
   Genes: Prx2 or Prx6a or Prx5 or Gtpx
   Evidence: PMID 12427732, 2229017, 25178, 28781, 4209402, 6882790, 7437054

15. glutathione:hydrogen-peroxide oxidoreductase, EC 1.11.1.9, 1.11.1.24, 1.11.1.25, 1.11.1.26, 1.11.1.27, 1.11.1.28, 1.11.1.29
   2 GSH + H2O2 -> GSSG + 2 H2O  (mitochondria)
   Genes: Prx2 or Prx6a or Prx5 or Prx3 or Gtpx
   Evidence: PMID 12427732, 2229017, 25178, 28781, 4209402, 6882790, 7437054

16. glutathione gamma-glutamylaminopeptidase, EC 2.3.2.2, 3.4.11.4
   GSH + H2O -> cys-gly + glutamate  (extracellular)
   Genes: CG1492 or CG17636 or Ggt-1
   Evidence: PMID 1968061, 3511062

Genes: CG4752, Fdh, CG4390, Prx2, Prx6a, Prx5, Prx3, Gtpx, CG1492, CG17636, Ggt-1, Gclc, Gclm, Gss1, Gss2, S-Lap1, S-Lap2, Psa, superdeath, CG32196, CG4306, Tina-1, se

Subsystem: Glutathione metabolism